Gut microbiome atlas model msp_1314: genome-scale metabolic model of unclassified Clostridiales 1 (metagenomic species pangenome msp_1314)
An automatically built model of a metagenomic species pangenome from the Human Gut Microbiome Atlas. It has no gene rules.

The model has 1217 reactions, 1215 metabolites and 0 genes. Metabolites by compartment: cytosol 1080, boundary 134, extracellularC 1.
The model file names no subsystems; reactions are grouped by the subsystem or pathway that their identifiers have in BiGG, VMH, KEGG or MetaCyc, so a group may be only a fragment of its pathway.

Subsystems (reactions, genes):
- Reactions with no subsystem: 388, 0
- Transport: 145, 0
- Exchange and demand reactions: 126, 0
- Purine metabolism: 49, 0
- Pyrimidine metabolism: 40, 0
- Cysteine and methionine metabolism: 27, 0
- Aminoacyl-tRNA biosynthesis: 18, 0
- Galactose metabolism: 16, 0
- Terpenoid backbone biosynthesis: 16, 0
- One carbon pool by folate: 14, 0
- Glycine, serine and threonine metabolism: 13, 0
- Lysine biosynthesis: 13, 0
- Glycolysis / Gluconeogenesis: 12, 0
- Glycerolipid metabolism: 12, 0
- Starch and sucrose metabolism: 11, 0
- Nicotinate and nicotinamide metabolism: 11, 0
- Phenylalanine, tyrosine and tryptophan biosynthesis: 11, 0
- Amino sugar and nucleotide sugar metabolism: 10, 0
- Porphyrin and chlorophyll metabolism: 10, 0
- Folate biosynthesis: 10, 0
- Fatty acid biosynthesis: 10, 0
- Pantothenate and CoA biosynthesis: 9, 0
- Arginine and proline metabolism: 9, 0
- Thiamine metabolism: 9, 0
- Pentose phosphate pathway: 9, 0
- Fatty Acid Degradation: 9, 0
- Alanine, aspartate and glutamate metabolism: 8, 0
- Citrate cycle (TCA cycle): 8, 0
- Glyoxylate and dicarboxylate metabolism: 8, 0
- Ubiquinone and other terpenoid-quinone biosynthesis: 8, 0
- Peptidoglycan biosynthesis: 8, 0
- Drug metabolism - other enzymes: 8, 0
- Phenylalanine metabolism: 7, 0
- Glycerophospholipid metabolism: 7, 0
- Benzoate degradation: 6, 0
- Methane metabolism: 5, 0
- Vitamin B6 metabolism: 5, 0
- Pyruvate metabolism: 5, 0
- Tryptophan metabolism: 5, 0
- Butanoate metabolism: 5, 0
- Glutathione metabolism: 4, 0
- Sulfur metabolism: 4, 0
- Fructose and mannose metabolism: 4, 0
- Propanoate metabolism: 4, 0
- Valine, leucine and isoleucine biosynthesis: 4, 0
- Histidine metabolism: 4, 0
- Sphingolipid metabolism: 4, 0
- Steroid hormone biosynthesis: 4, 0
- Ascorbate and aldarate metabolism: 3, 0
- Riboflavin metabolism: 3, 0
- Taurine and hypotaurine metabolism: 3, 0
- D-Glutamine and D-glutamate metabolism: 3, 0
- Pentose and glucuronate interconversions: 3, 0
- Streptomycin biosynthesis: 3, 0
- Nitrogen metabolism: 3, 0
- Biotin metabolism: 3, 0
- Inositol phosphate metabolism: 3, 0
- Aminobenzoate degradation: 3, 0
- Ether lipid metabolism: 3, 0
- D-Alanine metabolism: 2, 0
- Synthesis and degradation of ketone bodies: 2, 0
- Lysine degradation: 2, 0
- Carbon fixation in photosynthetic organisms: 2, 0
- Valine, leucine and isoleucine degradation: 2, 0
- Cyanoamino acid metabolism: 2, 0
- Lipopolysaccharide biosynthesis: 2, 0
- Selenocompound metabolism: 2, 0
- Phenylpropanoid biosynthesis: 2, 0
- Naphthalene degradation: 2, 0
- Chloroalkane and chloroalkene degradation: 2, 0
- (aminomethyl)phosphonate degradation: 1, 0
- pyruvate fermentation to acetate and lactate I: 1, 0
- superoxide radicals degradation: 1, 0
- superpathway of chorismate metabolism: 1, 0
- S-methyl-5-thio-alpha-D-ribose 1-phosphate degradation II: 1, 0
- beta-Alanine metabolism: 1, 0
- Toluene degradation: 1, 0
- succinoglycan biosynthesis: 1, 0
- sedoheptulose bisphosphate bypass: 1, 0
- L-lysine biosynthesis I: 1, 0
- phenylmercury acetate degradation: 1, 0
- superpathway of seleno-compound metabolism: 1, 0
- lactose degradation II: 1, 0
- Tyrosine metabolism: 1, 0
- Chlorocyclohexane and chlorobenzene degradation: 1, 0
- Dioxin degradation: 1, 0
- Styrene degradation: 1, 0
- Biosynthesis of ansamycins: 1, 0
- Caprolactam degradation: 1, 0
- long-chain fatty acid activation: 1, 0
- Glycosphingolipid biosynthesis - ganglio series: 1, 0
- UREA CYCLE: 1, 0
- Biosynthesis of unsaturated fatty acids: 1, 0
- superpathway of cytosolic glycolysis (plants), pyruvate dehydrogenase and TCA cycle: 1, 0
- superpathway of phospholipid biosynthesis I (bacteria): 1, 0
- Flavone and flavonol biosynthesis: 1, 0
- sulfide oxidation III (persulfide dioxygenase): 1, 0
- ketogluconate metabolism: 1, 0
- ATP biosynthesis: 1, 0
- L-leucine degradation I: 1, 0

Biomass reaction Biomass_Bacteria: 54.613 H2O + 59.98 ATP + 0.001787 NAD + 4.5e-05 NADH + 0.000335 NADPH + 0.000112 NADP + 0.000168 CoA + 0.01128 NH3 + 0.000223 FAD + 0.000223 Pyridoxal phosphate + 0.000223 S-Adenosyl-L-methionine + 0.000279 Acetyl-CoA + 0.2557 L-Glutamate + 0.000223 Heme + 0.003008 Mn2+ + 0.5953 Glycine + 0.003008 Zn2+ + 0.4991 L-Alanine + 0.2091 GTP + 0.3334 L-Lysine + 0.2342 L-Aspartate + 0.000223 GSH + 0.00376 Sulfate + 0.2874 L-Arginine + 0.1298 CTP + 0.2557 L-Glutamine + 0.2097 L-Serine + 0.000223 TPP + 0.003008 Cu2+ + 0.1493 L-Methionine + 0.1401 UTP + 0.004512 Ca2+ + 0.05523 L-Tryptophan + 0.18 L-Phenylalanine + 0.134 L-Tyrosine + 3.1e-05 Malonyl-CoA + 9.8e-05 Succinyl-CoA + 0.08899 L-Cysteine + 0.000223 Tetrahydrofolate + 0.004512 Cl- + 0.4378 L-Leucine + 0.02481 dATP + 0.03327 Putrescine + 0.0921 L-Histidine + 0.000223 5-10-Methylenetetrahydrofolate + 0.2148 L-Proline + 0.2342 L-Asparagine + 0.003008 Co2+ + 0.4119 L-Valine + 0.2465 L-Threonine + 0.000223 10-Formyltetrahydrofolate + 0.000223 Chorismate + 0.000223 Riboflavin + 0.02561 dGTP + 0.007519 Mg + 0.006744 Spermidine + 0.2823 L-Isoleucine + 0.000223 5-Methyltetrahydrofolate + 0.02561 dCTP + 0.02481 TTP + 0.000223 Siroheme + 5.5e-05 Bactoprenyl diphosphate + 0.006767 Fe2+ + 0.006767 fe3 + 0.001345 two linked disacharide tripeptide murein units (uncrosslinked, middle of chain) + 0.000605 two disacharide linked murein units, tripeptide crosslinked tetrapeptide (A2pm->D-ala) (middle of chain) + 0.005381 two linked disacharide tetrapeptide murein units (uncrosslinked, middle of chain) + 0.005448 two disacharide linked murein units, tetrapeptide corsslinked tetrapeptide (A2pm->D-ala) (middle of chain) + 0.000673 three disacharide linked murein units (tetrapeptide crosslinked tetrapeptide (A2pm->D-ala) & tetrapeptide corsslinked tetrapeptide (A2pm->D-ala)) (middle of chain) => 59.81 ADP + 58.8062 Phosphate + 0.7498 PPi + 59.81 H+ + Biomass